A KEGG organism pathway
Organism: Bacteroides sp. CACC 737 (Prokaryotes > Bacteria > Bacteroidota > Bacteroides)
The steps and any description are KEGG's general ones. This genome's genes are matched to them by orthology.
Only part of this genome's gene assignments is listed here.

[Reactions]
Phenylpyruvate <=> L-Phenylalanine. L-Phenylalanine + 2-Oxoglutarate <=> Phenylpyruvate + L-Glutamate (R00694, EC 2.6.1.1). Catalysed by aspartate aminotransferase: H1A11_08325.

This pathway is Phenylalanine metabolism - Bacteroides sp. CACC 737.
KEGG pathway bace00360
Class: Metabolism > Amino acid metabolism
